Pathway: Nucleotide excision repair - Mycoplasma suis Illinois
KEGG pathway mss03420
Organism: Mycoplasma suis Illinois (Prokaryotes > Bacteria > Mycoplasmatota > Mycoplasma)
Genes are placed on KEGG's reference pathway by orthology. The organism may not use every step.
Only part of this genome's gene assignments is listed here.
Class: Genetic Information Processing > Replication and repair

Genes:
ligA (MSU_0306): DNA ligase (NAD+) [K01972; EC 6.5.1.2]
pcrA (MSU_0302): ATP-dependent DNA helicase UvrD/PcrA/SRS2 [K03657; EC 5.6.2.4]
